Arginine biosynthesis - Xylanimonas allomyrinae
KEGG pathway xyl00220
Organism: Xylanimonas allomyrinae (Prokaryotes > Bacteria > Actinomycetota > Xylanimonas)
Derived from the reference map by orthology, which does not show that the pathway is active here.
Only part of this genome's gene assignments is listed here.
Class: Metabolism > Amino acid metabolism

Ornithine-ammonia cycle (module M00978, complete in this genome)
1) Ammonia => L-Glutamine. ATP + L-Glutamate + Ammonia <=> ADP + Orthophosphate + L-Glutamine (R00253, EC 6.3.1.2). Catalysed by glutamine synthetase: ET495_06475.
2) L-Glutamine => Carbamoyl phosphate. 2 ATP + L-Glutamine + HCO3- + H2O <=> 2 ADP + Orthophosphate + L-Glutamate + Carbamoyl phosphate (R00575, EC 6.3.5.5). Catalysed by carbamoyl-phosphate synthase large subunit: carB (ET495_04895); carbamoyl-phosphate synthase small subunit: carA (ET495_04900).
3) Carbamoyl phosphate => L-Citrulline. Carbamoyl phosphate + L-Ornithine <=> Orthophosphate + L-Citrulline (R01398, EC 2.1.3.3). Catalysed by ornithine carbamoyltransferase: argF (ET495_02835).
4) L-Citrulline => N-(L-Arginino)succinate. ATP + L-Citrulline + L-Aspartate <=> AMP + Diphosphate + N-(L-Arginino)succinate (R01954, EC 6.3.4.5). Catalysed by argininosuccinate synthase: argG (ET495_04705).
5) N-(L-Arginino)succinate => L-Arginine. N-(L-Arginino)succinate <=> Fumarate + L-Arginine (R01086, EC 4.3.2.1). Catalysed by argininosuccinate lyase: argH (ET495_02845).
6) L-Arginine => CO2 + Ammonia. L-Arginine + 2 H2O <=> L-Ornithine + CO2 + 2 Ammonia (R13308, EC 3.5.3.27). Catalysed by arginine dihydrolase: ET495_12585.

Ornithine biosynthesis, glutamate => ornithine (module M00028, complete in this genome)
1) L-Glutamate => N-Acetyl-L-glutamate. Acetyl-CoA + L-Glutamate <=> CoA + N-Acetyl-L-glutamate (R00259, EC 2.3.1.1). Catalysed by amino-acid N-acetyltransferase: ET495_14990; glutamate N-acetyltransferase / amino-acid N-acetyltransferase: argJ (ET495_02820).
2) N-Acetyl-L-glutamate => N-Acetyl-L-glutamate 5-phosphate. ATP + N-Acetyl-L-glutamate <=> ADP + N-Acetyl-L-glutamate 5-phosphate (R02649, EC 2.7.2.8). Catalysed by acetylglutamate kinase: argB (ET495_02825).
3) N-Acetyl-L-glutamate 5-phosphate => N-Acetyl-L-glutamate 5-semialdehyde. N-Acetyl-L-glutamate 5-semialdehyde + Orthophosphate + NADP+ <=> N-Acetyl-L-glutamate 5-phosphate + NADPH + H+ (R03443, EC 1.2.1.38). Catalysed by N-acetyl-gamma-glutamyl-phosphate reductase: ET495_02815.
4) N-Acetyl-L-glutamate 5-semialdehyde => N-Acetylornithine. N-Acetylornithine + 2-Oxoglutarate <=> N-Acetyl-L-glutamate 5-semialdehyde + L-Glutamate (R02283, EC 2.6.1.11). Catalysed by acetylornithine/N-succinyldiaminopimelate aminotransferase: ET495_02830.
5) N-Acetylornithine <=> L-Ornithine. N-Acetylornithine + L-Glutamate <=> L-Ornithine + N-Acetyl-L-glutamate (R02282, EC 2.3.1.35). Catalysed by glutamate N-acetyltransferase / amino-acid N-acetyltransferase: argJ.

Further reactions
L-Glutamate <=> Ammonia. L-Glutamate + NAD+ + H2O <=> 2-Oxoglutarate + Ammonia + NADH + H+ (R00243, EC 1.4.1.3). Catalysed by glutamate dehydrogenase (NAD(P)+): ET495_09395.
L-Glutamate <=> Ammonia. L-Glutamate + NADP+ + H2O <=> 2-Oxoglutarate + Ammonia + NADPH + H+ (R00248, EC 1.4.1.3, 1.4.1.4). Catalysed by glutamate dehydrogenase (NAD(P)+): ET495_09395; glutamate dehydrogenase (NADP+): ET495_00985.
L-Arginine <=> L-Citrulline. L-Arginine + H2O <=> L-Citrulline + Ammonia (R00552, EC 3.5.3.6). Catalysed by arginine deiminase: ET495_04240.
L-Glutamine => Ammonia. L-Glutamine + H2O <=> L-Glutamate + Ammonia (R00256, EC 3.5.1.2, 6.3.5.5). Catalysed by carbamoyl-phosphate synthase large subunit: carB; carbamoyl-phosphate synthase small subunit: carA; phosphoribosylformylglycinamidine synthase subunit PurQ / glutaminase: purQ (ET495_11725).

Modules complete in this genome
Ornithine biosynthesis, glutamate => ornithine (M00028)
Arginine biosynthesis, ornithine => arginine (M00844)
Ornithine-ammonia cycle (M00978)
